Lactobacillus crispatus VSI24
=============================

Carbohydrate-active enzymes of this genome, by CAZy family (locus or protein name [GenBank protein]).
Taxonomy ID: 47770
Lineage: cellular organisms; Bacteria; Bacillati; Bacillota; Bacilli; Lactobacillales; Lactobacillaceae; Lactobacillus
Glycoside Hydrolases (GH) in 26 proteins; GlycosylTransferases (GT) in 20 proteins; Carbohydrate Esterases (CE) in 1 proteins; Carbohydrate-Binding Modules (CBM) in 5 proteins

GH1 (3): PUW53_06920 [WEB21444.1]; PUW53_07700 [WEB21592.1]; PUW53_06865 [WEB21436.1]
GH2 (1): PUW53_06805 [WEB21424.1]
GH4 (1): PUW53_01925 [WEB22553.1]
GH8 (1): PUW53_00775 [WEB22341.1]
GH13 (3): PUW53_01575 [WEB22487.1]; PUW53_05240 (TreC) [WEB23145.1]; PUW53_10600 [WEB22074.1]
GH25 (4): PUW53_06450 [WEB21364.1]; PUW53_02825 [WEB22717.1]; PUW53_05420 [WEB23179.1]; PUW53_10930 [WEB22132.1]
GH31 (2): PUW53_10290 [WEB22020.1]; PUW53_00940 [WEB22374.1]
GH32 (1): PUW53_09505 [WEB21878.1]
GH42 (1): PUW53_06790 [WEB21422.1]
GH65 (1): PUW53_10590 [WEB22072.1]
GH73 (3): PUW53_01175 [WEB22418.1]; PUW53_02865 [WEB22725.1]; PUW53_08705 [WEB21771.1]
GH170 (3): PUW53_10845 [WEB22116.1]; PUW53_03115 [WEB23237.1]; PUW53_05960 [WEB21269.1]
GT2 (3): PUW53_07675 [WEB21587.1]; PUW53_00865 [WEB22359.1]; PUW53_07345 [WEB21526.1]
GT4 (3): PUW53_09125 [WEB21836.1]; PUW53_08755 [WEB21779.1]; PUW53_09120 [WEB21835.1]
GT8 (4): PUW53_00620 [WEB22314.1]; PUW53_00630 [WEB22316.1]; PUW53_00625 [WEB22315.1]; PUW53_09680 (fragment) [WEB21907.1]
GT26 (1): PUW53_08760 [WEB21780.1]
GT28 (1): PUW53_07230 (MurG) [WEB21504.1]
GT32 (1): PUW53_08720 [WEB21773.1]
GT51 (2): PUW53_05585 [WEB23209.1]; PUW53_03460 [WEB22830.1]
GT101 (2): PUW53_09630 (fragment) [WEB21899.1]; PUW53_09635 (fragment) [WEB21900.1]
GT111 (1): PUW53_09870 [WEB21943.1]
GT119 (2): PUW53_07085 [WEB21475.1]; PUW53_07410 [WEB21539.1]
CE9 (1): PUW53_00945 (NagA) [WEB22375.1]
CBM34+GH13 (1): PUW53_10595 [WEB22073.1]
CBM41+CBM48+GH13 (1): PUW53_06635 (PulA) [WEB21394.1]
CBM50 (2): PUW53_04920 [WEB23089.1]; PUW53_02750 [WEB22703.1]